Complex: Predicted complex ARRDC1-FAIM2-HECW1-HECW2 and others
Organism: Homo sapiens
Complex Portal accession: CPX-13079

Components:
1. PRRG1 (Transmembrane gamma-carboxyglutamic acid protein 1, UniProt O14668)
2. LDLRAD4 (Low-density lipoprotein receptor class A domain-containing protein 4, UniProt O15165)
3. NEDD4 (E3 ubiquitin-protein ligase NEDD4, UniProt P46934)
4. HECW1 (E3 ubiquitin-protein ligase HECW1, UniProt Q76N89)
5. ILDR1 (Immunoglobulin-like domain-containing receptor 1, UniProt Q86SU0)
6. ARRDC1 (Arrestin domain-containing protein 1, UniProt Q8N5I2)
7. TMEM171 (Transmembrane protein 171, UniProt Q8WVE6)
8. NEDD4L (E3 ubiquitin-protein ligase NEDD4-like, UniProt Q96PU5)
9. FAIM2 (Protein lifeguard 2, UniProt Q9BWQ8)
10. HECW2 (E3 ubiquitin-protein ligase HECW2, UniProt Q9P2P5)

hu.MAP: huMAP3_06903.1
Evidence: machine learning method evidence used in automatic assertion (ECO:0008004)